# Pyruvate metabolism - Arcobacter aquimarinus
KEGG pathway aaqi00620
Organism: Arcobacter aquimarinus (Prokaryotes > Bacteria > Campylobacterota > Arcobacter)
Genes are placed on KEGG's reference pathway by orthology. The organism may not use every step.
Class: Metabolism > Carbohydrate metabolism

[Phosphate acetyltransferase-acetate kinase pathway, acetyl-CoA => acetate (module M00579, complete in this genome)]
1. Acetyl-CoA <=> Acetyl phosphate. Acetyl-CoA + Orthophosphate <=> CoA + Acetyl phosphate (R00230, EC 2.3.1.8). Catalysed by phosphate acetyltransferase: pta (AAQM_0541).
2. Acetyl phosphate <=> Acetate. ATP + Acetate <=> ADP + Acetyl phosphate (R00315, EC 2.7.2.1). Catalysed by acetate kinase: ackA1 (AAQM_0540), ackA2 (AAQM_0542).

[Further reactions]
* Pyruvate <=> Acetyl-CoA. 2 Reduced ferredoxin + Acetyl-CoA + CO2 + 2 H+ <=> 2 Oxidized ferredoxin + Pyruvate + CoA (R01196, EC 1.2.7.1, 1.2.7.11). Catalysed by pyruvate ferredoxin oxidoreductase alpha subunit: porA (AAQM_0154); pyruvate ferredoxin oxidoreductase beta subunit: porB (AAQM_0153); pyruvate ferredoxin oxidoreductase delta subunit: porD (AAQM_0155); 2-oxoglutarate/2-oxoacid ferredoxin oxidoreductase subunit alpha: oorA (AAQM_0887); 2-oxoglutarate/2-oxoacid ferredoxin oxidoreductase subunit beta: oorB (AAQM_0886).
* Pyruvate <=> Acetyl-CoA. Pyruvate + CoA + Oxidized flavodoxin <=> Acetyl-CoA + CO2 + Reduced flavodoxin (R10866, EC 1.2.8.1). Catalysed by pyruvate synthase (flavodoxin) subunit A: porA; pyruvate synthase (flavodoxin) subunit B: porB; pyruvate synthase (flavodoxin) subunit D: porD.
* (S)-Malate <=> Pyruvate + CO2. (S)-Malate + NADP+ <=> Pyruvate + CO2 + NADPH + H+ (R00216, EC 1.1.1.40). Catalysed by malate dehydrogenase (oxaloacetate-decarboxylating)(NADP+): maeA (AAQM_1321).
* Oxaloacetate <=> (S)-Malate. (S)-Malate + NAD+ <=> Oxaloacetate + NADH + H+ (R00342, EC 1.1.1.37). Catalysed by malate dehydrogenase: mdh (AAQM_1187).
* Phosphoenolpyruvate => Pyruvate. ATP + Pyruvate <=> ADP + Phosphoenolpyruvate (R00200, EC 2.7.1.40). Catalysed by pyruvate kinase: pykF (AAQM_0323).
* Acetate <=> Acetyl adenylate. ATP + Acetate <=> Diphosphate + Acetyl adenylate (R00316, EC 6.2.1.1). Catalysed by acetyl-CoA synthetase: AAQM_2071.
* Acetyl adenylate <=> Acetyl-CoA. Acetyl adenylate + CoA <=> AMP + Acetyl-CoA (R00236, EC 6.2.1.1). Catalysed by acetyl-CoA synthetase: AAQM_2071.
* Acetyl-CoA => Acetoacetyl-CoA. 2 Acetyl-CoA <=> CoA + Acetoacetyl-CoA (R00238, EC 2.3.1.16, 2.3.1.9). Catalysed by acetyl-CoA C-acetyltransferase: fadI (AAQM_1651).
* Pyruvate => Oxaloacetate. ATP + Pyruvate + HCO3- <=> ADP + Orthophosphate + Oxaloacetate (R00344, EC 6.4.1.1). Catalysed by pyruvate carboxylase subunit A: pycA (AAQM_1820); pyruvate carboxylase subunit B: oadA1 (AAQM_0231), oadA2 (AAQM_1290).
* Acetyl-CoA => Malonyl-CoA. ATP + Acetyl-CoA + HCO3- <=> ADP + Orthophosphate + Malonyl-CoA (R00742, EC 6.4.1.2). Catalysed by acetyl-CoA carboxylase, biotin carboxylase subunit: accC (AAQM_0039); acetyl-CoA carboxylase carboxyl transferase subunit alpha: accA (AAQM_2225); acetyl-CoA carboxylase carboxyl transferase subunit beta: accD (AAQM_0511); acetyl-CoA carboxylase biotin carboxyl carrier protein: accB (AAQM_0038).
* Acetyl-CoA => alpha-Isopropylmalate. alpha-Isopropylmalate + CoA <=> Acetyl-CoA + 3-Methyl-2-oxobutanoic acid + H2O (R01213, EC 2.3.3.13). Catalysed by 2-isopropylmalate synthase: leuA (AAQM_0518), leuAII (AAQM_0706).
* (R)-Lactate => Pyruvate. (R)-Lactate + Acceptor <=> Pyruvate + Reduced acceptor (R00297, EC 1.1.99.6). Catalysed by D-lactate dehydrogenase: AAQM_0030.
* Oxaloacetate <=> Phosphoenolpyruvate. ATP + Oxaloacetate <=> ADP + Phosphoenolpyruvate + CO2 (R00341, EC 4.1.1.49). Catalysed by phosphoenolpyruvate carboxykinase (ATP): pckA (AAQM_1292).
* Phosphoenolpyruvate => Pyruvate. Nucleoside triphosphate + Pyruvate <=> NDP + Phosphoenolpyruvate (R02320, EC 2.7.1.40). Catalysed by pyruvate kinase: pykF.
* Oxaloacetate => Pyruvate. Oxaloacetate + 2 Sodium cation <=> Pyruvate + CO2 + 2 Sodium cation (R12212, EC 7.2.4.2). Catalysed by oxaloacetate decarboxylase (Na+ extruding) subunit gamma: oadG1 (AAQM_0232), oadG2 (AAQM_1289); carboxybiotin decarboxylase: oadB1 (AAQM_0230), oadB2 (AAQM_1291).
* (S)-Malate <=> Fumarate. (S)-Malate <=> Fumarate + H2O (R01082, EC 4.2.1.2). Catalysed by fumarate hydratase, class I: fumA (AAQM_2074); fumarate hydratase, class II: fumC (AAQM_0998).
* Fumarate => Succinate. Quinone + Succinate <=> Hydroquinone + Fumarate (R02164, EC 1.3.5.1). Catalysed by succinate dehydrogenase flavoprotein subunit: frdA (AAQM_0369); succinate dehydrogenase iron-sulfur subunit: frdB (AAQM_0368); succinate dehydrogenase subunit C: frdC (AAQM_0370).
* (S)-Malate <=> Oxaloacetate. (S)-Malate + FAD <=> Oxaloacetate + FADH2 (R01257, EC 1.1.5.4). Catalysed by malate dehydrogenase (quinone): mqo (AAQM_0563).
* Acetaldehyde <=> Acetyl-CoA. Acetaldehyde + CoA + NAD+ <=> Acetyl-CoA + NADH + H+ (R00228, EC 1.2.1.10). Catalysed by acetaldehyde/propanal dehydrogenase: dmpF (AAQM_0981).
* Acetaldehyde <=> Acetate. Acetaldehyde + NADP+ + H2O <=> Acetate + NADPH + H+ (R00711, EC 1.2.1.-). Catalysed by aldehyde dehydrogenase: aldB (AAQM_0438).
* (R)-S-Lactoylglutathione => (R)-Lactate. (R)-S-Lactoylglutathione + H2O <=> Glutathione + (R)-Lactate (R01736, EC 3.1.2.6). Catalysed by hydroxyacylglutathione hydrolase: AAQM_1494.

[Compounds on the reference map, across all species]
Pyruvate; Acetyl-CoA; Acetate; Oxaloacetate; Succinate; Formate; Thiamin diphosphate; Phosphoenolpyruvate; Malonyl-CoA; Acetaldehyde; Fumarate; (S)-Malate; (S)-Lactate; Acetyl phosphate; (R)-Lactate; Acetoacetyl-CoA; (S)-Lactaldehyde; Ethanol; Methylglyoxal; (R)-Lactaldehyde; (R)-2-Hydroxybutane-1,2,4-tricarboxylate; (R)-2-Ethylmalate; alpha-Isopropylmalate; Acetylenedicarboxylate; (R)-S-Lactoylglutathione; 2-Hydroxyethylenedicarboxylate; 2-(alpha-Hydroxyethyl)thiamine diphosphate; Acetyl adenylate; 2-Propylmalate; Enzyme N6-(lipoyl)lysine; Enzyme N6-(dihydrolipoyl)lysine; [Dihydrolipoyllysine-residue acetyltransferase] S-acetyldihydrolipoyllysine

[Modules complete in this genome]
* Phosphate acetyltransferase-acetate kinase pathway, acetyl-CoA => acetate (M00579)
* Pyruvate oxidation, pyruvate => acetyl-CoA (M00307)

[Related pathways]
* Glycolysis / Gluconeogenesis; Citrate cycle (TCA cycle); Fatty acid biosynthesis; Alanine, aspartate and glutamate metabolism; Glycine, serine and threonine metabolism; Valine, leucine and isoleucine biosynthesis; Lysine biosynthesis; Glyoxylate and dicarboxylate metabolism; Propanoate metabolism; Butanoate metabolism; Nicotinate and nicotinamide metabolism
